Pathway: Sulfur metabolism - Paenibacillus lentus
KEGG pathway plen00920
Organism: Paenibacillus lentus (Prokaryotes > Bacteria > Bacilli > Paenibacillus)
Derived from the reference map by orthology, which does not show that the pathway is active here.
Class: Metabolism > Energy metabolism

[Cysteine biosynthesis, serine => cysteine (module M00021, complete in this genome)]
1. L-Serine => O-Acetyl-L-serine. L-Serine + Acetyl-CoA <=> O-Acetyl-L-serine + CoA (R00586, EC 2.3.1.30). Catalysed by serine O-acetyltransferase: cysE (EIM92_07140).
2. O-Acetyl-L-serine + Hydrogen sulfide => L-Cysteine. O-Acetyl-L-serine + Hydrogen sulfide <=> L-Cysteine + Acetate (R00897, EC 2.5.1.47). Catalysed by cysteine synthase: cysK (EIM92_09620), cysK (EIM92_04340).

[Assimilatory sulfate reduction, sulfate => H2S (module M00176, partly present)]
1. Sulfate <=> Adenylyl sulfate. ATP + Sulfate <=> Diphosphate + Adenylyl sulfate (R00529, EC 2.7.7.4). Catalysed by sulfate adenylyltransferase: sat (EIM92_07425).
2. Adenylyl sulfate => 3'-Phosphoadenylyl sulfate. Reaction R00509. No gene is listed for this step.
3. 3'-Phosphoadenylyl sulfate => Sulfite. Thioredoxin + 3'-Phosphoadenylyl sulfate <=> Thioredoxin disulfide + Sulfite + Adenosine 3',5'-bisphosphate (R02021, EC 1.8.4.8). Catalysed by phosphoadenosine phosphosulfate reductase: EIM92_07420.
4. Sulfite <=> Hydrogen sulfide. Hydrogen sulfide + 3 NADP+ + 3 H2O <=> Sulfite + 3 NADPH + 3 H+ (R00858, EC 1.8.1.2). Catalysed by sulfite reductase (NADPH) flavoprotein alpha-component: EIM92_15845; sulfite reductase (NADPH) hemoprotein beta-component: cysI (EIM92_15850).

[Further reactions]
  Thiosulfate => Tetrathionate. 2 Thiosulfate + Decylubiquinone <=> Tetrathionate + Decylubiquinol (R07177, EC 1.8.5.2). Catalysed by thiosulfate dehydrogenase (quinone) large subunit: EIM92_23320, EIM92_12875.
  3'-Phosphoadenylyl sulfate => Adenylyl sulfate. 3'-Phosphoadenylyl sulfate + H2O <=> Adenylyl sulfate + Orthophosphate (R00508, EC 3.1.3.7). Catalysed by bifunctional oligoribonuclease and PAP phosphatase NrnA: EIM92_17605.
  O-Succinyl-L-homoserine + Hydrogen sulfide => Succinate + L-Homocysteine. O-Succinyl-L-homoserine + Hydrogen sulfide <=> L-Homocysteine + Succinate (R01288, EC 2.5.1.48). Catalysed by cystathionine gamma-synthase: EIM92_20130.
  Thiosulfate => Sulfite. Thiosulfate + Cyanide ion <=> Sulfite + Thiocyanate (R01931, EC 2.8.1.1). Catalysed by thiosulfate/3-mercaptopyruvate sulfurtransferase: EIM92_23310.
  L-Homoserine => O-Succinyl-L-homoserine. Succinyl-CoA + L-Homoserine <=> CoA + O-Succinyl-L-homoserine (R01777, EC 2.3.1.46). Catalysed by homoserine O-succinyltransferase/O-acetyltransferase: metA (EIM92_20135).
  Alkanesulfonate => Sulfite. Alkanesulfonate + Reduced FMN + Oxygen <=> Aldehyde + FMN + Sulfite + H2O (R07210, EC 1.14.14.5). Catalysed by FMN reductase: ssuE (EIM92_01325).
  Methanesulfonic acid => Sulfite. Methanesulfonic acid + Reduced FMN + Oxygen <=> FMN + Sulfite + H2O + Formaldehyde (R10206, EC 1.14.14.34, 1.14.14.5). Catalysed by FMN reductase: ssuE.

[Other genes on the map]
  EIM92_01385: sulfate ABC transporter substrate-binding protein [K23163]
  cysT (EIM92_01380): sulfate ABC transporter permease subunit CysT [K02046]
  cysW (EIM92_01375): sulfate ABC transporter permease subunit CysW [K02047]
  cysA (EIM92_20660): sulfate ABC transporter ATP-binding protein [K02045; EC 7.3.2.3]

[Modules complete in this genome]
  Cysteine biosynthesis, serine => cysteine (M00021)
